Methylamine degradation in Francisella tularensis subsp. tularensis SCHU S4

Class: One-carbon metabolism. Proteins placed by automatic annotation (unreviewed entries).

Other members. Genes: FTT_0555 (Q5NHB1)
